# Redox homeostasis > ascorbate-based redox regulation > ascorbate metabolism > L-galactose biosynthesis pathway > GDP-L-galactose phosphorylase (VTC2/5)

Organism: Solanum lycopersicum
Source: MapMan bin assignment (PLAZA 5.0)

Genes assigned to this bin (2):
- GGP1 (GDP-L-galactose phosphorylase 1)
- GGP2 (GDP-L-galactose phosphorylase)

Identifier: 10.5.6.1.5
Parent bin: Redox homeostasis > ascorbate-based redox regulation > ascorbate metabolism > L-galactose biosynthesis pathway
